Chlorophyll cycle

Organism: Oryza glaberrima
Source: Plant Reactome R-OGL-1119320; GO: chlorophyll cycle (GO:0033354)

Inferred computationally, by protein orthology, from the curated rice pathway; names of forms and residue numbers follow that pathway's proteins.

Parent pathway: Cofactor biosyntheses

Steps:

Step 1. chlorophyll a+diphosphate->chlorophyllide a+phytyl-PP
chlorophyll a + PPi -> chlorophyllide a + phytyl-PP
Compartment: plastid stroma
Where:
  phytyl-PP = (E)-3,7,11,15-tetramethylhexadec-2-en-1-yl diphosphate